Pathway: Quorum sensing - Diaphorobacter sp. HDW4A
KEGG pathway dih02024
Organism: Diaphorobacter sp. HDW4A (Prokaryotes > Bacteria > Betaproteobacteria > Diaphorobacter)
Derived from the reference map by orthology, which does not show that the pathway is active here.
Class: Cellular Processes > Cellular community - prokaryotes

Quorum sensing (QS) is a regulatory system that allows bacteria to share information about cell density and adjust gene expression accordingly. All QS bacteria produce and release chemical signal molecules called autoinducers (AIs) that increase in concentration as a function of cell density. The most commonly studied AIs belong to one of the following three categories: acylated homoserine lactones, also referred to as AI-1, used by Gram-negative bacteria; peptide signals, used by Gram-positive bacteria; and AI-2, used by both Gram-negative and Gram-positive bacteria. QS can be divided into at least 4 steps: production of AIs by the bacterial cell; release of AIs, either actively or passively, into the surrounding environment; recognition of AIs by specific receptors; and leading to changes in gene regulation once they exceed a threshold concentration. The processes controlled by QS include virulence, competence, conjugation, antibiotic production, motility, sporulation, and biofilm formation.

Interactions and regulation (reference wiring, genes placed by orthology):
  G7047_09855 [qsmR] induces expression of G7047_02425 [flhC].

Genes:
  hfq (G7047_02165): RNA chaperone Hfq [K03666]
  G7047_20770: anthranilate synthase component I [K01657; EC 4.1.3.27]
  G7047_20760: aminodeoxychorismate/anthranilate synthase component II [K01658; EC 4.1.3.27]
  G7047_23750: 3-deoxy-7-phosphoheptulonate synthase [K01626; EC 2.5.1.54]
  G7047_28085: 3-deoxy-7-phosphoheptulonate synthase [K01626; EC 2.5.1.54]
  G7047_02425: hypothetical protein [K02402]
  kdpE (G7047_18750): two-component system response regulator KdpE [K07667]
  trbB (G7047_22660): P-type conjugative transfer ATPase TrbB [K20527; EC 7.4.2.8]
  trbB (G7047_25350): P-type conjugative transfer ATPase TrbB [K20527; EC 7.4.2.8]
  G7047_22655: conjugal transfer protein TrbC [K20528]
  G7047_25345: conjugal transfer protein TrbC [K20528]
  G7047_22650: conjugal transfer protein TrbD [K20529]
  G7047_25340: conjugal transfer protein TrbD [K20529]
  G7047_22645: conjugal transfer protein TrbE [K20530; EC 7.4.2.8]
  G7047_25335: conjugal transfer protein TrbE [K20530; EC 7.4.2.8]
  trbJ (G7047_22640): P-type conjugative transfer protein TrbJ [K20266]
  trbJ (G7047_25330): P-type conjugative transfer protein TrbJ [K20266]
  trbL (G7047_22635): P-type conjugative transfer protein TrbL [K07344]
  trbL (G7047_25320): P-type conjugative transfer protein TrbL [K07344]
  G7047_22630: conjugal transfer protein TrbF [K20531]
  G7047_25315: conjugal transfer protein TrbF [K20531]
  trbG (G7047_22625): P-type conjugative transfer protein TrbG [K20532]
  trbG (G7047_25310): P-type conjugative transfer protein TrbG [K20532]
  G7047_22620: TrbI/VirB10 family protein [K20533]
  G7047_25305: TrbI/VirB10 family protein [K20533]
  G7047_17935: extracellular solute-binding protein [K02055]
  G7047_17940: ABC transporter permease [K02053]
  G7047_17945: ABC transporter permease subunit [K02053]
  G7047_17950: ABC transporter ATP-binding protein [K02052]
  G7047_13080: ABC transporter substrate-binding protein [K01999]
  G7047_14510: ABC transporter substrate-binding protein [K01999]
  G7047_15945: ABC transporter substrate-binding protein [K01999]
  G7047_15950: ABC transporter substrate-binding protein [K01999]
  G7047_17785: ABC transporter substrate-binding protein [K01999]
  G7047_18060: ABC transporter substrate-binding protein [K01999]
  G7047_20130: ABC transporter substrate-binding protein [K01999]
  G7047_20445: ABC transporter substrate-binding protein [K01999]
  G7047_22355: ABC transporter substrate-binding protein [K01999]
  G7047_24800: ABC transporter substrate-binding protein [K01999]
  G7047_24965: ABC transporter substrate-binding protein [K01999]
  G7047_26165: ABC transporter substrate-binding protein [K01999]
  G7047_27290: ABC transporter substrate-binding protein [K01999]
  G7047_27665: branched-chain amino acid ABC transporter substrate-binding protein [K01999]
  G7047_03300: transporter substrate-binding domain-containing protein [K01999]
  G7047_03835: branched-chain amino acid ABC transporter substrate-binding protein [K01999]
  G7047_04805: ABC transporter substrate-binding protein [K01999]
  G7047_05160: ABC transporter substrate-binding protein [K01999]
  G7047_05760: ABC transporter substrate-binding protein [K01999]
  G7047_05810: ABC transporter substrate-binding protein [K01999]
  G7047_07515: ABC transporter substrate-binding protein [K01999]
  G7047_08000: branched-chain amino acid ABC transporter substrate-binding protein [K01999]
  G7047_08075: branched-chain amino acid ABC transporter substrate-binding protein [K01999]
  G7047_09450: ABC transporter substrate-binding protein [K01999]
  G7047_09770: amino acid ABC transporter substrate-binding protein [K01999]
  G7047_09940: ABC transporter substrate-binding protein [K01999]
  G7047_10375: ABC transporter substrate-binding protein [K01999]
  G7047_11250: ABC transporter substrate-binding protein [K01999]
  G7047_12330: ABC transporter substrate-binding protein [K01999]
  G7047_11255: branched-chain amino acid ABC transporter permease [K01997]
  G7047_13060: branched-chain amino acid ABC transporter permease [K01997]
  G7047_15940: branched-chain amino acid ABC transporter permease [K01997]
  G7047_17610: branched-chain amino acid ABC transporter permease [K01997]
  G7047_17780: branched-chain amino acid ABC transporter permease [K01997]
  G7047_20120: branched-chain amino acid ABC transporter permease [K01997]
  G7047_20440: branched-chain amino acid ABC transporter permease [K01997]
  G7047_22360: branched-chain amino acid ABC transporter permease [K01997]
  G7047_24830: ABC transporter permease [K01997]
  G7047_24970: branched-chain amino acid ABC transporter permease [K01997]
  G7047_26185: branched-chain amino acid ABC transporter permease [K01997]
  G7047_27670: branched-chain amino acid ABC transporter permease [K01997]
  G7047_04800: branched-chain amino acid ABC transporter permease [K01997]
  G7047_05165: branched-chain amino acid ABC transporter permease [K01997]
  G7047_05755: branched-chain amino acid ABC transporter permease [K01997]
  G7047_05800: branched-chain amino acid ABC transporter permease [K01997]
  G7047_05920: branched-chain amino acid ABC transporter permease [K01997]
  G7047_07495: branched-chain amino acid ABC transporter permease [K01997]
  livH (G7047_08070): high-affinity branched-chain amino acid ABC transporter permease LivH [K01997]
  G7047_09775: branched-chain amino acid ABC transporter permease [K01997]
  G7047_09935: branched-chain amino acid ABC transporter permease [K01997]
  G7047_12335: branched-chain amino acid ABC transporter permease [K01997]
  G7047_13055: branched-chain amino acid ABC transporter permease [K01998]
  G7047_15935: branched-chain amino acid ABC transporter permease [K01998]
  G7047_17605: ABC transporter ATP-binding protein [K01998]
  G7047_17775: branched-chain amino acid ABC transporter permease [K01998]
  G7047_20125: branched-chain amino acid ABC transporter permease [K01998]
  G7047_20435: branched-chain amino acid ABC transporter ATP-binding protein/permease [K01995]
  G7047_22365: branched-chain amino acid ABC transporter permease [K01998]
  G7047_24975: branched-chain amino acid ABC transporter ATP-binding protein/permease [K01995]
  G7047_26190: branched-chain amino acid ABC transporter permease [K01998]
  G7047_04795: branched-chain amino acid ABC transporter permease [K01998]
  G7047_05170: branched-chain amino acid ABC transporter permease [K01998]
  G7047_05750: branched-chain amino acid ABC transporter permease [K01998]
  G7047_05805: branched-chain amino acid ABC transporter permease [K01998]
  G7047_05925: branched-chain amino acid ABC transporter permease [K01998]
  G7047_07500: branched-chain amino acid ABC transporter permease [K01998]
  G7047_08065: high-affinity branched-chain amino acid ABC transporter permease LivM [K01998]
  G7047_09780: branched-chain amino acid ABC transporter permease [K01998]
  G7047_09930: branched-chain amino acid ABC transporter permease [K01998]
  G7047_11260: branched-chain amino acid ABC transporter permease [K01998]
  G7047_12340: branched-chain amino acid ABC transporter permease [K01998]
  G7047_13070: ABC transporter ATP-binding protein [K01995]
  G7047_15960: ABC transporter ATP-binding protein [K01995]
  G7047_17600: ABC transporter ATP-binding protein [K01995]
  G7047_17770: ABC transporter ATP-binding protein [K01995]
  G7047_20115: ABC transporter ATP-binding protein [K01995]
  G7047_22370: ABC transporter ATP-binding protein [K01995]
  G7047_24835: ABC transporter ATP-binding protein [K01995]
  G7047_26195: ABC transporter ATP-binding protein [K01995]
  G7047_27680: ABC transporter ATP-binding protein [K01995]
  G7047_04790: ABC transporter ATP-binding protein [K01995]
  G7047_05175: ABC transporter ATP-binding protein [K01995]
  G7047_05745: ABC transporter ATP-binding protein [K01995]
  G7047_05795: ABC transporter ATP-binding protein [K01995]
  G7047_05930: ABC transporter ATP-binding protein [K01995]
  G7047_07505: ABC transporter ATP-binding protein [K01995]
  livG (G7047_08060): high-affinity branched-chain amino acid ABC transporter ATP-binding protein LivG [K01995]
  G7047_09785: ABC transporter ATP-binding protein [K01995]
  G7047_09925: ABC transporter ATP-binding protein [K01995]
  G7047_11265: ABC transporter ATP-binding protein [K01995]
  G7047_12345: ABC transporter ATP-binding protein [K01995]
  G7047_13065: ABC transporter ATP-binding protein [K01996]
  G7047_15955: ABC transporter ATP-binding protein [K01996]
  G7047_17595: ABC transporter ATP-binding protein [K01996]
  G7047_17765: ABC transporter ATP-binding protein [K01996]
  G7047_20135: ABC transporter ATP-binding protein [K01996]
  G7047_20430: ABC transporter ATP-binding protein [K01996]
  G7047_22375: ABC transporter ATP-binding protein [K01996]
  G7047_24840: ABC transporter ATP-binding protein [K01996]
  G7047_24980: ABC transporter ATP-binding protein [K01996]
  G7047_26200: ABC transporter ATP-binding protein [K01996]
  G7047_27685: ABC transporter ATP-binding protein [K01996]
  G7047_04785: ABC transporter ATP-binding protein [K01996]
  G7047_05180: ABC transporter ATP-binding protein [K01996]
  G7047_05740: ABC transporter ATP-binding protein [K01996]
  G7047_05815: ABC transporter ATP-binding protein [K01996]
  G7047_05935: ABC transporter ATP-binding protein [K01996]
  G7047_07510: ABC transporter ATP-binding protein [K01996]
  G7047_08055: ABC transporter ATP-binding protein [K01996]
  G7047_09790: ABC transporter ATP-binding protein [K01996]
  G7047_09920: ABC transporter ATP-binding protein [K01996]
  G7047_11270: ABC transporter ATP-binding protein [K01996]
  G7047_12350: ABC transporter ATP-binding protein [K01996]
  G7047_18645: Ig-like domain-containing protein [K20276]
  G7047_23310: IPTL-CTERM sorting domain-containing protein [K20276]
  G7047_05830: Ig-like domain-containing protein [K20276]
  G7047_10660: hypothetical protein [K20276]
  G7047_17895: AMP-binding protein [K01897; EC 6.2.1.3]
  G7047_20110: long-chain fatty acid--CoA ligase [K01897; EC 6.2.1.3]
  G7047_20905: AMP-binding protein [K01897; EC 6.2.1.3]
  G7047_26630: long-chain-fatty-acid--CoA ligase [K01897; EC 6.2.1.3]
  G7047_05790: long-chain fatty acid--CoA ligase [K01897; EC 6.2.1.3]
  G7047_08190: long-chain fatty acid--CoA ligase [K01897; EC 6.2.1.3]
  G7047_11370: AMP-binding protein [K01897; EC 6.2.1.3]
  G7047_20095: Crp/Fnr family transcriptional regulator [K10914]
  G7047_20375: cyclic nucleotide-binding domain-containing protein [K10914]
  G7047_22570: cyclic nucleotide-binding domain-containing protein [K10914]
  G7047_11610: Crp/Fnr family transcriptional regulator [K10914]
  G7047_09855: helix-turn-helix domain-containing protein [K20329]
  ribD (G7047_24135): bifunctional diaminohydroxyphosphoribosylaminopyrimidine deaminase/5-amino-6-(5-phosphoribosylamino)uracil reductase RibD [K11752; EC 3.5.4.26, 1.1.1.193]
  G7047_21225: efflux transporter outer membrane subunit [K18139]
  G7047_03745: efflux transporter outer membrane subunit [K18139]
  G7047_10125: efflux transporter outer membrane subunit [K18139]
  G7047_13135: ABC transporter substrate-binding protein [K02035]
  G7047_16850: ABC transporter substrate-binding protein [K02035]
  G7047_22910: ABC transporter substrate-binding protein [K02035]
  G7047_24630: ABC transporter substrate-binding protein [K02035]
  G7047_05990: ABC transporter substrate-binding protein [K02035]
  G7047_13130: ABC transporter permease [K02033]
  G7047_16830: ABC transporter permease [K02033]
  G7047_18405: ABC transporter permease [K02033]
  G7047_24650: ABC transporter permease [K02033]
  G7047_05995: ABC transporter permease [K02033]
  G7047_13125: ABC transporter permease [K02034]
  G7047_16835: ABC transporter permease [K02034]
  G7047_18395: ABC transporter permease [K02034]
  G7047_24645: ABC transporter permease [K02034]
  G7047_06000: ABC transporter permease [K02034]
  G7047_13120: ABC transporter ATP-binding protein [K02031]
  G7047_16840: ABC transporter ATP-binding protein [K02031]
  G7047_18390: ABC transporter ATP-binding protein [K02031]
  G7047_24640: ABC transporter ATP-binding protein [K02031]
  G7047_06005: ABC transporter ATP-binding protein [K02031]
  G7047_16845: ATP-binding cassette domain-containing protein [K02032]
  G7047_18385: ATP-binding cassette domain-containing protein [K02032]
  G7047_24635: ATP-binding cassette domain-containing protein [K02032]
  yidC (G7047_22915): membrane protein insertase YidC [K03217]
  secE (G7047_26935): preprotein translocase subunit SecE [K03073]
  secG (G7047_16465): preprotein translocase subunit SecG [K03075]
  secY (G7047_20490): preprotein translocase subunit SecY [K03076]
  yajC (G7047_26050): preprotein translocase subunit YajC [K03210]
  secA (G7047_17170): preprotein translocase subunit SecA [K03070; EC 7.4.2.8]
  ftsY (G7047_28840): signal recognition particle-docking protein FtsY [K03110]
  secB (G7047_28980): protein-export chaperone SecB [K03071]
  ffh (G7047_28185): signal recognition particle protein [K03106; EC 3.6.5.4]
